Menaquinone biosynthesis in Labilithrix luteola

Class: Quinol/quinone metabolism. Proteins placed by automatic annotation (unreviewed entries).

Sub-pathway: menaquinol from 1,4-dihydroxy-2-naphthoate
Step 2 of 2: demethylmenaquinone methyltransferase (EC 2.1.1.163). Genes: menG (AKJ09_06552, A0A0K1Q291)
  a 2-demethylmenaquinol + S-adenosyl-L-methionine = a menaquinol + S-adenosyl-L-homocysteine + H(+) [RHEA:42640]

Not placed at a step:
Member: aminodeoxyfutalosine synthase (EC 2.5.1.120). Genes: mqnE (AKJ09_06555, A0A0K1Q2M3)
  3-[(1-carboxyvinyl)-oxy]benzoate + S-adenosyl-L-methionine + H2O = 6-amino-6-deoxyfutalosine + hydrogencarbonate + L-methionine + H(+) [RHEA:33075]
Member: 5,8-dihydroxy-2-naphthoate synthase (EC 4.1.99.29). Genes: mqnD (AKJ09_03471, A0A0K1PTG8)
  cyclic dehypoxanthinylfutalosinate = 1,4-dihydroxy-6-naphthoate + dihydroxyacetone [RHEA:33087]
Member: chorismate dehydratase (EC 4.2.1.151); cyclic dehypoxanthinyl futalosine synthase (EC 1.21.98.1). Genes: mqnA (AKJ09_06556, A0A0K1Q2D3)
  chorismate = 3-[(1-carboxyvinyl)-oxy]benzoate + H2O [RHEA:40051]
  dehypoxanthine futalosine + S-adenosyl-L-methionine = cyclic dehypoxanthinylfutalosinate + 5'-deoxyadenosine + L-methionine + H(+) [RHEA:33083]
